(S)-allantoin degradation in Spirilliplanes yamanashiensis

Class: Nitrogen metabolism. Proteins placed by automatic annotation (unreviewed entries).

Sub-pathway: (S)-ureidoglycolate from allantoate (aminidohydrolase route)
Step 1 of 1: allantoicase (EC 3.5.3.4). Genes: alc (Sya03_45640, A0A8J3YC75)
  allantoate + H2O = (S)-ureidoglycolate + urea [RHEA:11016]
